Proline degradation in Thioalkalivibrio nitratireducens DSM 14787

Genome GCF_000321415.2 (Gammaproteobacteria); 2 of 2 orthologous groups present.

- AdhE, Succinate-semialdehyde dehydrogenase (COG1012; EC 1.2.1.16): TVNIR_RS04670 (WP_015257832.1, 475 aa)
  (1) succinate semialdehyde + NADP(+) + H2O = succinate + NADPH + 2 H(+). (2) succinate semialdehyde + NAD(+) + H2O = succinate + NADH + 2 H(+)
- PutA, Proline dehydrogenase (COG0506; EC 1.5.5.2): TVNIR_RS20515 (WP_015258148.1, 623 aa)
  L-proline + a quinone = (S)-1-pyrroline-5-carboxylate + a quinol + H(+)
